Hip Contracture
Mus musculus, Rat Genome Database disease ontology annotations

Permanent fixation of the hip in primary positions, with limited passive or active motion at the hip joint. Locomotion is difficult and pain is sometimes present when the hip is in motion. It may be caused by trauma, infection, or poliomyelitis. (From Current Medical Information & Technology, 5th ed)

Identifier: DOID:9001716
Synonyms: Hip Contractures
Parent terms: is a Contracture
Evidence codes: ISO sequence orthology

Genes annotated directly (11):
- Col1a2 (collagen, type I, alpha 2): ISO from ClinVar PMID:25741868
- Gbe1 (1,4-alpha-glucan branching enzyme 1): ISO from ClinVar PMID:25741868
- Map2k1 (mitogen-activated protein kinase kinase 1): ISO from ClinVar PMID:25741868
- Nalcn (sodium leak channel, non-selective): ISO from ClinVar PMID:25741868
- Nsd2 (nuclear receptor binding SET domain protein 2): ISO from ClinVar PMID:25741868
- Scn1a (sodium channel, voltage-gated, type I, alpha): ISO from ClinVar PMID:30311386
- Selenon (selenoprotein N): ISO from ClinVar PMID:12192640
- Snapc4 (small nuclear RNA activating complex, polypeptide 4): ISO from ClinVar PMID:36965478
- Syne1 (spectrin repeat containing, nuclear envelope 1): ISO from ClinVar PMID:25741868
- Trpv4 (transient receptor potential cation channel, subfamily V, member 4): ISO from ClinVar PMID:22675077
- Ttn (titin): ISO from ClinVar PMID:23861362
